Organism: Parazoarcus communis. Proteins placed by automatic annotation (unreviewed entries).

Sub-pathway: (S)-malate from isocitrate
Step 2 of 2: malate synthase (EC 2.3.3.9). Genes: CEW83_01905 (A0A2U8GKP4), glcB (CEW83_00235, A0A2U8GMZ8)
  glyoxylate + acetyl-CoA + H2O = (S)-malate + CoA + H(+) [RHEA:18181]

Pathway: glyoxylate cycle (carbohydrate metabolism) in Parazoarcus communis.
